Hydrogen sulfide biosynthesis in Mesorhizobium erdmanii

Class: Sulfur metabolism. Proteins placed by automatic annotation (unreviewed entries).

Sub-pathway: sulfite from sulfate
Step 1 of 3: sulfate adenylyltransferase (EC 2.7.7.4). Genes: cysD (EB233_24750, A0A6M7UJW9)
  sulfate + ATP + H(+) = adenosine 5'-phosphosulfate + diphosphate [RHEA:18133]
Step 1 of 3: sulfate adenylyltransferase (EC 2.7.7.4); adenylyl-sulfate kinase (EC 2.7.1.25). Genes: cysN (EB233_24745, A0A6M7UQJ1)
  sulfate + ATP + H(+) = adenosine 5'-phosphosulfate + diphosphate [RHEA:18133]
  adenosine 5'-phosphosulfate + ATP = 3'-phosphoadenylyl sulfate + ADP + H(+) [RHEA:24152]
